EMBL GEMs Deinococcus apachensis DSM 19763: Butanoate metabolism
Organism: Deinococcus apachensis DSM 19763
4 reactions and 3 genes.
The model file names no subsystems; reactions are grouped by the subsystem or pathway that their identifiers have in BiGG, VMH, KEGG or MetaCyc, so a group may be only a fragment of its pathway.

- Nicotinamide adenine dinucleotide + R R 2 3 Butanediol <-> H+ + Nicotinamide adenine dinucleotide - reduced + R Acetoin in the cytosol. R R  butanediol dehydrogenase (EC 1.1.1.4), encoded by WP_019586210.1.
- ATP + Butyrate (n-C4:0) -> ADP + Butanoyl phosphate in the cytosol. Butyrate kinase (EC 2.7.2.7), encoded by WP_019585559.1.
- Butanoyl-CoA + Phosphate <-> Coenzyme A + Butanoyl phosphate in the cytosol. Phosphate butyryltransferase (EC 2.3.1.19), no gene assigned.
- CO2 + H2O <-> H+ + Bicarbonate in the cytosol. HCO3 equilibration reaction (EC 4.2.1.1), encoded by WP_019586470.1 (can also be spontaneous).